# Mismatch repair - Clostridium cochlearium
KEGG pathway ccoh03430
Organism: Clostridium cochlearium (Prokaryotes > Bacteria > Clostridia > Clostridium)
Genes are placed on KEGG's reference pathway by orthology. The organism may not use every step.
Class: Genetic Information Processing > Replication and repair

[Genes]
- mutS_1 (SAMEA4530647_1125): DNA mismatch repair protein MutS [K03555]
- mutS_2 (SAMEA4530647_1941): recombination and DNA strand exchange inhibitor protein [K07456]
- mutL_1 (SAMEA4530647_1124): DNA mismatch repair protein [K03572]
- yjcD (SAMEA4530647_0808): DNA helicase II [K03657; EC 5.6.2.4]
- pcrA_1 (SAMEA4530647_1193): ATP-dependent DNA helicase UvrD [K03657; EC 5.6.2.4]
- lexA_2 (SAMEA4530647_1310): LexA repressor [K03657; EC 5.6.2.4]
- uvrD (SAMEA4530647_1313): UvrD/REP helicase [K03657; EC 5.6.2.4]
- pcrA_2 (SAMEA4530647_2086): DNA helicase [K03657; EC 5.6.2.4]
- helD (SAMEA4530647_2166): ATP-dependent DNA helicase rep [K03657; EC 5.6.2.4]
- xseA (SAMEA4530647_1350): exodeoxyribonuclease VII large subunit [K03601; EC 3.1.11.6]
- xseB (SAMEA4530647_1349): exodeoxyribonuclease VII small subunit [K03602; EC 3.1.11.6]
- recJ_1 (SAMEA4530647_1530): single-stranded-DNA-specific exonuclease recJ [K07462; EC 3.1.-.-]
- ssbB (SAMEA4530647_1448): single-strand DNA binding protein [K03111]
- ssb_2 (SAMEA4530647_2471): single-strand binding protein [K03111]
- dnaE (SAMEA4530647_2191): DNA polymerase III DnaE [K02337; EC 2.7.7.7]
- polC_2 (SAMEA4530647_1089): DNA polymerase III PolC [K03763; EC 2.7.7.7]
- dnaN (SAMEA4530647_0002): DNA polymerase III subunit beta [K02338; EC 2.7.7.7]
- dnaX_1 (SAMEA4530647_0039): DNA polymerase III subunits gamma and tau [K02343; EC 2.7.7.7]
- holA (SAMEA4530647_1808): DNA polymerase III subunit delta [K02340; EC 2.7.7.7]
- dnaX_2 (SAMEA4530647_0077): DNA polymerase III subunit delta' [K02341; EC 2.7.7.7]
- polC_1 (SAMEA4530647_1088): DNA polymerase III PolC [K02342; EC 2.7.7.7]
- ligA (SAMEA4530647_2085): NAD-dependent DNA ligase LigA [K01972; EC 6.5.1.2]
- dpnM (SAMEA4530647_1261): adenine-specific DNA methyltransferase [K06223; EC 2.1.1.72]
